L-tryptophan degradation via kynurenine pathway in Sphingomonas rhizophila

Class: Amino-acid degradation. Proteins placed by automatic annotation (unreviewed entries).

Sub-pathway: L-kynurenine from L-tryptophan
Step 1 of 2: tryptophan 2,3-dioxygenase (EC 1.13.11.11). Genes: kynA (H9L12_11955, A0A7G9SAP3)
  L-tryptophan + O2 = N-formyl-L-kynurenine [RHEA:24536]
